# Lipid metabolism > fatty acid biosynthesis > plastidial fatty acid synthase (ptFAS) system > ketoacyl-ACP synthase (ptKAS) activities

Organism: Gossypium hirsutum
Source: MapMan bin assignment (PLAZA 5.0)

Lipid metabolism > fatty acid biosynthesis > plastidial fatty acid synthase (ptFAS) system > ketoacyl-ACP synthase (ptKAS) activities > ketoacyl-ACP synthase I (8):
- Gohir.D09G078200
- Gohir.A09G078000
- Gohir.D05G152300
- Gohir.A06G136802
- Gohir.A05G149700
- Gohir.D08G125000
- Gohir.D06G142000
- Gohir.A08G112000

Lipid metabolism > fatty acid biosynthesis > plastidial fatty acid synthase (ptFAS) system > ketoacyl-ACP synthase (ptKAS) activities > ketoacyl-ACP synthase II (5):
Gohir.A13G189400, Gohir.A08G246500, Gohir.A06G079000, Gohir.D08G267700, Gohir.D13G196305

Lipid metabolism > fatty acid biosynthesis > plastidial fatty acid synthase (ptFAS) system > ketoacyl-ACP synthase (ptKAS) activities > ketoacyl-ACP synthase III (4):
- Gohir.A09G195600
- Gohir.A11G026500
- Gohir.D09G190200
- Gohir.D11G025800

Identifier: 5.1.4.2
Parent bin: Lipid metabolism > fatty acid biosynthesis > plastidial fatty acid synthase (ptFAS) system
Child terms with annotated genes: Lipid metabolism > fatty acid biosynthesis > plastidial fatty acid synthase (ptFAS) system > ketoacyl-ACP synthase (ptKAS) activities > ketoacyl-ACP synthase I (8); Lipid metabolism > fatty acid biosynthesis > plastidial fatty acid synthase (ptFAS) system > ketoacyl-ACP synthase (ptKAS) activities > ketoacyl-ACP synthase II (5); Lipid metabolism > fatty acid biosynthesis > plastidial fatty acid synthase (ptFAS) system > ketoacyl-ACP synthase (ptKAS) activities > ketoacyl-ACP synthase III (4)
